Organism: Manihot esculenta
Source: MapMan bin assignment (MapMan store resource 540)

Genes assigned to this bin (48):
LOC110622393, manes.s099200, LOC110599611, LOC110619750, LOC110617932, LOC110616476, LOC110622430, LOC110603328, LOC110628580, LOC110603367, LOC110622747, LOC110617756, LOC110612786, LOC110624468, LOC110623996, LOC110599721, LOC110599840, LOC110616990, LOC110600038, LOC110613083, LOC110629048, LOC110620227, LOC110627037, LOC110623888, LOC110631300,
LOC110626811, LOC110600457, LOC110628702, LOC110600003, LOC110610243, LOC110606909, LOC110617757, LOC110623187, LOC110604167, LOC110627828, LOC110605800, manes.14g019300, LOC110628204, LOC110629883, LOC110628408, LOC110611018, LOC110617512, LOC110630264, LOC110609677, LOC110618888, LOC110621678, LOC110623986, LOC110600187

MapMan bin: Protein modification > phosphorylation > TKL protein kinase superfamily > protein kinase (LRR-III)
Identifier: 18.4.1.3
Parent bin: Protein modification > phosphorylation > TKL protein kinase superfamily
